# Valine, leucine and isoleucine biosynthesis - Paracoccus contaminans
KEGG pathway pcon00290
Organism: Paracoccus contaminans (Prokaryotes > Bacteria > Alphaproteobacteria > Paracoccus)
Derived from the reference map by orthology, which does not show that the pathway is active here.
Class: Metabolism > Amino acid metabolism

Valine/isoleucine biosynthesis, pyruvate => valine / 2-oxobutanoate => isoleucine (module M00019, complete in this genome)
1. Pyruvate => (S)-2-Acetolactate. (S)-2-Acetolactate + CO2 <=> 2 Pyruvate (R00226, EC 2.2.1.6). Catalysed by acetolactate synthase I/II/III large subunit: B0A89_03050, B0A89_11345; acetolactate synthase I/III small subunit: B0A89_11335.
2. (S)-2-Acetolactate <=> 3-Hydroxy-3-methyl-2-oxobutanoic acid (R05071, EC 1.1.1.86). Catalysed by ketol-acid reductoisomerase: B0A89_07115.
3. 3-Hydroxy-3-methyl-2-oxobutanoic acid <=> (R)-2,3-Dihydroxy-3-methylbutanoate. (R)-2,3-Dihydroxy-3-methylbutanoate + NADP+ <=> 3-Hydroxy-3-methyl-2-oxobutanoic acid + NADPH + H+ (R04440, EC 1.1.1.86). Catalysed by ketol-acid reductoisomerase: B0A89_07115.
Alternative to steps 2-3: (S)-2-Acetolactate => (R)-2,3-Dihydroxy-3-methylbutanoate. (R)-2,3-Dihydroxy-3-methylbutanoate + NADP+ <=> (S)-2-Acetolactate + NADPH + H+ (R04439, EC 1.1.1.86). Catalysed by ketol-acid reductoisomerase: B0A89_07115.
4. (R)-2,3-Dihydroxy-3-methylbutanoate => 3-Methyl-2-oxobutanoic acid. (R)-2,3-Dihydroxy-3-methylbutanoate <=> 3-Methyl-2-oxobutanoic acid + H2O (R04441, EC 4.2.1.9). Catalysed by dihydroxy-acid dehydratase: B0A89_03115.
5. 3-Methyl-2-oxobutanoic acid => L-Valine. L-Valine + 2-Oxoglutarate <=> 3-Methyl-2-oxobutanoic acid + L-Glutamate (R01214, EC 2.6.1.42). Catalysed by branched-chain amino acid aminotransferase: B0A89_03575.
6. New starting compound: 2-Oxobutanoate => (S)-2-Aceto-2-hydroxybutanoate. Pyruvate + 2-Oxobutanoate <=> (S)-2-Aceto-2-hydroxybutanoate + CO2 (R08648, EC 2.2.1.6). Catalysed by acetolactate synthase I/II/III large subunit: B0A89_03050, B0A89_11345; acetolactate synthase I/III small subunit: B0A89_11335.
7. (S)-2-Aceto-2-hydroxybutanoate <=> (R)-3-Hydroxy-3-methyl-2-oxopentanoate (R05069, EC 1.1.1.86). Catalysed by ketol-acid reductoisomerase: B0A89_07115.
8. (R)-3-Hydroxy-3-methyl-2-oxopentanoate <=> (R)-2,3-Dihydroxy-3-methylpentanoate. (R)-2,3-Dihydroxy-3-methylpentanoate + NADP+ <=> (R)-3-Hydroxy-3-methyl-2-oxopentanoate + NADPH + H+ (R05068, EC 1.1.1.86). Catalysed by ketol-acid reductoisomerase: B0A89_07115.
9. (R)-2,3-Dihydroxy-3-methylpentanoate => (S)-3-Methyl-2-oxopentanoic acid. (R)-2,3-Dihydroxy-3-methylpentanoate <=> (S)-3-Methyl-2-oxopentanoic acid + H2O (R05070, EC 4.2.1.9). Catalysed by dihydroxy-acid dehydratase: B0A89_03115.
10. (S)-3-Methyl-2-oxopentanoic acid => L-Isoleucine. L-Isoleucine + 2-Oxoglutarate <=> (S)-3-Methyl-2-oxopentanoic acid + L-Glutamate (R02199, EC 2.6.1.42). Catalysed by branched-chain amino acid aminotransferase: B0A89_03575.

Leucine biosynthesis, 2-oxoisovalerate => 2-oxoisocaproate (module M00432, complete in this genome)
1. 3-Methyl-2-oxobutanoic acid + Acetyl-CoA => alpha-Isopropylmalate. alpha-Isopropylmalate + CoA <=> Acetyl-CoA + 3-Methyl-2-oxobutanoic acid + H2O (R01213, EC 2.3.3.13). Catalysed by 2-isopropylmalate synthase: B0A89_00670, B0A89_00870.
2. alpha-Isopropylmalate <=> (2R,3S)-3-Isopropylmalate. alpha-Isopropylmalate <=> 2-Isopropylmaleate + H2O (R03968, EC 4.2.1.33). Catalysed by 3-isopropylmalate/(R)-2-methylmalate dehydratase large subunit: B0A89_07260; 3-isopropylmalate/(R)-2-methylmalate dehydratase small subunit: B0A89_07265. Then: (2R,3S)-3-Isopropylmalate <=> 2-Isopropylmaleate + H2O (R04001, EC 4.2.1.33). Catalysed by 3-isopropylmalate/(R)-2-methylmalate dehydratase large subunit: B0A89_07260; 3-isopropylmalate/(R)-2-methylmalate dehydratase small subunit: B0A89_07265.
3. (2R,3S)-3-Isopropylmalate => 4-Methyl-2-oxopentanoate. (2R,3S)-3-Isopropylmalate + NAD+ <=> (2S)-2-Isopropyl-3-oxosuccinate + NADH + H+ (R04426, EC 1.1.1.85). Catalysed by 3-isopropylmalate dehydrogenase: B0A89_07285. Then: 4-Methyl-2-oxopentanoate + CO2 <=> (2S)-2-Isopropyl-3-oxosuccinate (R01652). Non-enzymatic.

Isoleucine biosynthesis, pyruvate => 2-oxobutanoate (module M00535, partly present)
1. Pyruvate => (R)-2-Methylmalate. Reaction R07399. No gene is listed for this step.
2. (R)-2-Methylmalate => 2-Methylmaleate. (R)-2-Methylmalate <=> 2-Methylmaleate + H2O (R03896, EC 4.2.1.35). Catalysed by 3-isopropylmalate/(R)-2-methylmalate dehydratase large subunit: B0A89_07260; 3-isopropylmalate/(R)-2-methylmalate dehydratase small subunit: B0A89_07265.
3. 2-Methylmaleate => D-erythro-3-Methylmalate. 2-Methylmaleate + H2O <=> D-erythro-3-Methylmalate (R03898, EC 4.2.1.35). Catalysed by 3-isopropylmalate/(R)-2-methylmalate dehydratase large subunit: B0A89_07260; 3-isopropylmalate/(R)-2-methylmalate dehydratase small subunit: B0A89_07265.
4. D-erythro-3-Methylmalate => 2-Oxobutanoate. 2-Oxobutanoate + CO2 + NADH + H+ <=> D-erythro-3-Methylmalate + NAD+ (R00994, EC 1.1.1.85). Catalysed by 3-isopropylmalate dehydrogenase: B0A89_07285.

Further reactions
L-Threonine => 2-Oxobutanoate. L-Threonine <=> 2-Oxobutanoate + Ammonia (R00996, EC 4.3.1.19). Catalysed by threonine dehydratase: B0A89_03530.
L-Leucine <=> 4-Methyl-2-oxopentanoate. L-Leucine + 2-Oxoglutarate <=> 4-Methyl-2-oxopentanoate + L-Glutamate (R01090, EC 2.6.1.42). Catalysed by branched-chain amino acid aminotransferase: B0A89_03575.

Modules complete in this genome
Valine/isoleucine biosynthesis, pyruvate => valine / 2-oxobutanoate => isoleucine (M00019)
Isoleucine biosynthesis, threonine => 2-oxobutanoate => isoleucine (M00570)
Leucine biosynthesis, 2-oxoisovalerate => 2-oxoisocaproate (M00432)
